Folate biosynthesis - Sulfitobacter donghicola
KEGG pathway sdo00790
Organism: Sulfitobacter donghicola (Prokaryotes > Bacteria > Alphaproteobacteria > Sulfitobacter)
Projected from a reference pathway through KEGG orthologs, so not all of it need apply to this organism.
Class: Metabolism > Metabolism of cofactors and vitamins

[Tetrahydrofolate biosynthesis, GTP => THF (module M00126, complete in this genome)]
1. GTP => Formamidopyrimidine nucleoside triphosphate. GTP + H2O <=> Formamidopyrimidine nucleoside triphosphate (R00428, EC 3.5.4.16). Catalysed by GTP cyclohydrolase IB: SD1155_05620.
2. Formamidopyrimidine nucleoside triphosphate => 2,5-Diaminopyrimidine nucleoside triphosphate. Formamidopyrimidine nucleoside triphosphate + H2O <=> 2,5-Diaminopyrimidine nucleoside triphosphate + Formate (R05046, EC 3.5.4.16). Catalysed by GTP cyclohydrolase IB: SD1155_05620.
3. 2,5-Diaminopyrimidine nucleoside triphosphate <=> 2,5-Diamino-6-(5'-triphosphoryl-3',4'-trihydroxy-2'-oxopentyl)-amino-4-oxopyrimidine (R05048, EC 3.5.4.16). Catalysed by GTP cyclohydrolase IB: SD1155_05620.
4. 2,5-Diamino-6-(5'-triphosphoryl-3',4'-trihydroxy-2'-oxopentyl)-amino-4-oxopyrimidine => 7,8-Dihydroneopterin 3'-triphosphate. 7,8-Dihydroneopterin 3'-triphosphate + H2O <=> 2,5-Diamino-6-(5'-triphosphoryl-3',4'-trihydroxy-2'-oxopentyl)-amino-4-oxopyrimidine (R04639, EC 3.5.4.16). Catalysed by GTP cyclohydrolase IB: SD1155_05620.
5. 7,8-Dihydroneopterin 3'-triphosphate => Dihydroneopterin phosphate. Reaction R04638. No gene is listed for this step.
6. Dihydroneopterin phosphate => 7,8-Dihydroneopterin. Reaction R04621. No gene is listed for this step.
- Alternative to steps 5-6: 7,8-Dihydroneopterin 3'-triphosphate => 7,8-Dihydroneopterin. 7,8-Dihydroneopterin 3'-triphosphate + 3 H2O <=> 7,8-Dihydroneopterin + 3 Orthophosphate (R04620, EC 3.1.3.1). Catalysed by alkaline phosphatase: SD1155_03005.
7. 7,8-Dihydroneopterin => 6-(Hydroxymethyl)-7,8-dihydropterin. 7,8-Dihydroneopterin <=> Glycolaldehyde + 6-(Hydroxymethyl)-7,8-dihydropterin (R03504, EC 4.1.2.25). Catalysed by 7,8-dihydroneopterin aldolase/epimerase/oxygenase: folB (SD1155_05260).
8. 6-(Hydroxymethyl)-7,8-dihydropterin => 6-Hydroxymethyl-7,8-dihydropterin diphosphate. ATP + 6-(Hydroxymethyl)-7,8-dihydropterin <=> AMP + 6-Hydroxymethyl-7,8-dihydropterin diphosphate (R03503, EC 2.7.6.3). Catalysed by 2-amino-4-hydroxy-6-hydroxymethyldihydropteridine diphosphokinase: folK (SD1155_05265).
9. From the product of step 7: 6-(Hydroxymethyl)-7,8-dihydropterin => Dihydropteroate. 6-(Hydroxymethyl)-7,8-dihydropterin + 4-Aminobenzoate <=> Dihydropteroate + H2O (R03066, EC 2.5.1.15). Catalysed by dihydropteroate synthase: folP (SD1155_05255).
10. From the product of step 8: 6-Hydroxymethyl-7,8-dihydropterin diphosphate => Dihydropteroate. 6-Hydroxymethyl-7,8-dihydropterin diphosphate + 4-Aminobenzoate <=> Diphosphate + Dihydropteroate (R03067, EC 2.5.1.15). Catalysed by dihydropteroate synthase: folP.
11. Dihydropteroate => Dihydrofolate. ATP + Dihydropteroate + L-Glutamate <=> ADP + Orthophosphate + Dihydrofolate (R02237, EC 6.3.2.12, 6.3.2.17). Catalysed by dihydrofolate synthase / folylpolyglutamate synthase: SD1155_10340.
12. Dihydrofolate <=> Tetrahydrofolate. Tetrahydrofolate + NAD+ <=> Dihydrofolate + NADH + H+ (R00936, EC 1.5.1.3). Catalysed by dihydrofolate reductase: SD1155_09285. Alternatively: Tetrahydrofolate + NADP+ <=> Dihydrofolate + NADPH + H+ (R00939, EC 1.5.1.3). Catalysed by dihydrofolate reductase: SD1155_09285.

[PreQ1 biosynthesis, GTP => 7-Aminomethyl-7-deazaguanine (module M00988, complete in this genome)]
1. GTP => Formamidopyrimidine nucleoside triphosphate. Reaction R00428 (SD1155_05620), as in step 1 of module M00126.
2. Formamidopyrimidine nucleoside triphosphate => 2,5-Diaminopyrimidine nucleoside triphosphate. Reaction R05046 (SD1155_05620), as in step 2 of module M00126.
3. 2,5-Diaminopyrimidine nucleoside triphosphate => 2,5-Diamino-6-(5'-triphosphoryl-3',4'-trihydroxy-2'-oxopentyl)-amino-4-oxopyrimidine. Reaction R05048 (SD1155_05620), as in step 3 of module M00126.
4. 2,5-Diamino-6-(5'-triphosphoryl-3',4'-trihydroxy-2'-oxopentyl)-amino-4-oxopyrimidine => 7,8-Dihydroneopterin 3'-triphosphate. Reaction R04639 (SD1155_05620), as in step 4 of module M00126.
5. 7,8-Dihydroneopterin 3'-triphosphate => 6-Carboxy-5,6,7,8-tetrahydropterin. 7,8-Dihydroneopterin 3'-triphosphate + H2O <=> 6-Carboxy-5,6,7,8-tetrahydropterin + Acetaldehyde + Triphosphate (R09959, EC 4.1.2.50). Catalysed by 6-pyruvoyltetrahydropterin/6-carboxytetrahydropterin synthase: queD (SD1155_06325).
6. 6-Carboxy-5,6,7,8-tetrahydropterin => 7-Carboxy-7-carbaguanine. 6-Carboxy-5,6,7,8-tetrahydropterin <=> 7-Carboxy-7-carbaguanine + Ammonia (R10002, EC 4.3.99.3). Catalysed by 7-carboxy-7-deazaguanine synthase: queE (SD1155_06320).
7. 7-Carboxy-7-carbaguanine => 7-Cyano-7-carbaguanine. 2 ATP + Ammonia + 7-Carboxy-7-carbaguanine <=> 2 AMP + 2 Diphosphate + 7-Cyano-7-carbaguanine (R09978, EC 6.3.4.20). Catalysed by 7-cyano-7-deazaguanine synthase: queC (SD1155_06330).
8. 7-Cyano-7-carbaguanine => 7-Aminomethyl-7-carbaguanine. 7-Aminomethyl-7-carbaguanine + 2 NADP+ <=> 7-Cyano-7-carbaguanine + 2 NADPH + 2 H+ (R07605, EC 1.7.1.13). Catalysed by 7-cyano-7-deazaguanine reductase: SD1155_06415.

[Molybdenum cofactor biosynthesis, GTP => molybdenum cofactor (module M00880, complete in this genome)]
1. GTP => (8S)-3',8-Cyclo-7,8-dihydroguanosine 5'-triphosphate. GTP + S-Adenosyl-L-methionine + Reduced acceptor <=> (8S)-3',8-Cyclo-7,8-dihydroguanosine 5'-triphosphate + 5'-Deoxyadenosine + L-Methionine + Acceptor (R09394, EC 4.1.99.22). Catalysed by GTP 3',8-cyclase: moaA (SD1155_00980).
2. (8S)-3',8-Cyclo-7,8-dihydroguanosine 5'-triphosphate => Precursor Z. (8S)-3',8-Cyclo-7,8-dihydroguanosine 5'-triphosphate + H2O <=> Precursor Z + Diphosphate (R11372, EC 4.6.1.17). Catalysed by cyclic pyranopterin monophosphate synthase: moaC (SD1155_01010).
3. Precursor Z => Molybdopterin. Precursor Z + 2 Thiocarboxy-[sulfur-carrier protein] <=> Molybdopterin + 2 Sulfur-carrier protein (R09395, EC 2.8.1.12). Catalysed by molybdopterin synthase catalytic subunit: SD1155_00995.
4. Molybdopterin => Adenylated molybdopterin. ATP + Molybdopterin <=> Diphosphate + Adenylated molybdopterin (R09726, EC 2.7.7.75). Catalysed by molybdopterin adenylyltransferase: SD1155_01015.
5. Adenylated molybdopterin => Molybdoenzyme molybdenum cofactor. Adenylated molybdopterin + Molybdate <=> Molybdoenzyme molybdenum cofactor + AMP + H2O (R09735, EC 2.10.1.1). Catalysed by molybdopterin molybdotransferase: SD1155_01005.

[Further reactions]
- GTP => 2,5-Diamino-6-(5-phospho-D-ribosylamino)pyrimidin-4(3H)-one. GTP + 4 H2O <=> Formate + 2,5-Diamino-6-(5-phospho-D-ribosylamino)pyrimidin-4(3H)-one + 2 Orthophosphate (R00425, EC 3.5.4.25). Catalysed by 3,4-dihydroxy 2-butanone 4-phosphate synthase / GTP cyclohydrolase II: SD1155_10865.
- 7,8-Dihydroneopterin 3'-triphosphate => 6-Pyruvoyltetrahydropterin. 7,8-Dihydroneopterin 3'-triphosphate <=> 6-Pyruvoyltetrahydropterin + Triphosphate (R04286, EC 4.2.3.12). Catalysed by 6-pyruvoyltetrahydropterin/6-carboxytetrahydropterin synthase: queD.
- 7,8-Dihydroneopterin => 7,8-Dihydroxanthopterin. 7,8-Dihydroneopterin + Oxygen <=> 7,8-Dihydroxanthopterin + Formate + Glycolaldehyde (R11037, EC 1.13.11.81). Catalysed by 7,8-dihydroneopterin aldolase/epimerase/oxygenase: folB.
- 7,8-Dihydroneopterin <=> 7,8-Dihydromonapterin (R11073, EC 5.1.99.8). Catalysed by 7,8-dihydroneopterin aldolase/epimerase/oxygenase: folB.
- Dihydrofolate <=> Folate. Dihydrofolate + NAD+ <=> Folate + NADH + H+ (R02235, EC 1.5.1.3). Catalysed by dihydrofolate reductase: SD1155_09285.
- Folate => Tetrahydrofolate. Tetrahydrofolate + 2 NAD+ <=> Folate + 2 NADH + 2 H+ (R00937, EC 1.5.1.3). Catalysed by dihydrofolate reductase: SD1155_09285.
- Tetrahydrofolate <=> THF-L-glutamate. ATP + Tetrahydrofolate + L-Glutamate <=> ADP + Orthophosphate + THF-L-glutamate (R00942, EC 6.3.2.17). Catalysed by dihydrofolate synthase / folylpolyglutamate synthase: SD1155_10340.
- Folate => Tetrahydrofolate. Tetrahydrofolate + 2 NADP+ <=> Folate + 2 NADPH + 2 H+ (R00940, EC 1.5.1.3). Catalysed by dihydrofolate reductase: SD1155_09285.
- Dihydrofolate <=> Folate. Dihydrofolate + NADP+ <=> Folate + NADPH + H+ (R02236, EC 1.5.1.3). Catalysed by dihydrofolate reductase: SD1155_09285.
- 7,8-Dihydrobiopterin => Tetrahydrobiopterin. Tetrahydrobiopterin + NADP+ <=> 7,8-Dihydrobiopterin + NADPH + H+ (R11765, EC 1.5.1.3). Catalysed by dihydrofolate reductase: SD1155_09285.
- Molybdoenzyme molybdenum cofactor => Guanylyl molybdenum cofactor. Molybdoenzyme molybdenum cofactor + GTP <=> Guanylyl molybdenum cofactor + Diphosphate (R11581, EC 2.7.7.77). Catalysed by molybdenum cofactor guanylyltransferase: SD1155_00985.
- Chorismate => 4-Amino-4-deoxychorismate. Chorismate + L-Glutamine <=> 4-Amino-4-deoxychorismate + L-Glutamate (R01716, EC 2.6.1.85). Catalysed by para-aminobenzoate synthetase component II: SD1155_06335; para-aminobenzoate synthetase component I: pabB (SD1155_06340).
- 4-Amino-4-deoxychorismate => 4-Aminobenzoate. 4-Amino-4-deoxychorismate <=> 4-Aminobenzoate + Pyruvate (R05553, EC 4.1.3.38). Catalysed by 4-amino-4-deoxychorismate lyase: SD1155_06345.
- THF-polyglutamate <=> THF-polyglutamate. ATP + THF-polyglutamate(n) + L-Glutamate <=> ADP + Orthophosphate + THF-polyglutamate(n+1) (R04241, EC 6.3.2.17). Catalysed by dihydrofolate synthase / folylpolyglutamate synthase: SD1155_10340.

[Modules complete in this genome]
- Tetrahydrofolate biosynthesis, GTP => THF (M00126)
- Molybdenum cofactor biosynthesis, GTP => molybdenum cofactor (M00880)
- PreQ1 biosynthesis, GTP => 7-Aminomethyl-7-deazaguanine (M00988)
